Pyridoxine 5'-phosphate biosynthesis in Gloeomargarita lithophora Alchichica-D10

Class: Cofactor biosynthesis. Proteins placed by automatic annotation (unreviewed entries).

Sub-pathway: pyridoxine 5'-phosphate from D-erythrose 4-phosphate
Step 5 of 5: pyridoxine 5'-phosphate synthase (EC 2.6.99.2). Genes: pdxJ (GlitD10_1809, A0A1J0AE06)
  3-amino-2-oxopropyl phosphate + 1-deoxy-D-xylulose 5-phosphate = pyridoxine 5'-phosphate + phosphate + 2 H2O + H(+) [RHEA:15265]
